A KEGG organism pathway
Organism: Nocardiopsis dassonvillei (Prokaryotes > Bacteria > Actinomycetota > Nocardiopsis)
The steps and any description are KEGG's general ones. This genome's genes are matched to them by orthology.

[Reactions]
* Chloroacetic acid => Glycolate. Chloroacetic acid + H2O <=> Glycolate + Hydrochloric acid (R05287, EC 3.8.1.2, 3.8.1.3). Catalysed by 2-haloacid dehalogenase: Ndas_0447, Ndas_4869; haloacetate dehalogenase: Ndas_0829, Ndas_1021, Ndas_2139.
* 4-Chlorocatechol => 5-Chloro-2-hydroxymuconic semialdehyde. 4-Chlorocatechol + Oxygen <=> 5-Chloro-2-hydroxymuconic semialdehyde (R05406, EC 1.13.11.2). Catalysed by catechol 2,3-dioxygenase: Ndas_2714.

The pathway described above: Chlorocyclohexane and chlorobenzene degradation - Nocardiopsis dassonvillei
KEGG pathway nda00361
Class: Metabolism > Xenobiotics biodegradation and metabolism
